# protein > synthesis > ribosomal protein > prokaryotic > unknown organellar > 30S subunit > S1;protein > synthesis > ribosomal protein

Organism: Chlamydomonas reinhardtii
Source: MapMan bin assignment (MapMan 3, JGI v5.5)

protein > synthesis > ribosomal protein > prokaryotic > unknown organellar > 30S subunit > S1;protein > synthesis > ribosomal protein > prokaryotic (1):
- CHLRE_09g394750v5 (uncharacterized protein)

Parent bin: protein > synthesis > ribosomal protein > prokaryotic > unknown organellar > 30S subunit > S1;protein > synthesis
Child terms with annotated genes: protein > synthesis > ribosomal protein > prokaryotic > unknown organellar > 30S subunit > S1;protein > synthesis > ribosomal protein > prokaryotic (1)
